Pathway: Basal cell carcinoma - Heterocephalus glaber (naked mole-rat)
KEGG pathway hgl05217
Organism: Heterocephalus glaber (naked mole-rat) (Eukaryotes > Animals > Mammals > Rodents)
Projected from a reference pathway through KEGG orthologs, so not all of it need apply to this organism.
Class: Human Diseases > Cancer: specific types

## Interactions and regulation (reference wiring, genes placed by orthology)
Key: -> activation, -| inhibition, => induced expression, =| repressed expression, --- binding, -+- dissociation, ..> indirect effect, -/- lost interaction, ... state change.
Shh -| Ptch1
Tp53 -/- Cdkn1a; Gadd45b/Gadd45g/Gadd45a; Bax; Bak1; Ddb2; Polk
Smo -> Sufu
Sufu -/- Gli1/Gli2/Gli3
Gli1/Gli2/Gli3 => Bmp2/Bmp4; Hhip; Gli1; Ptch1/Ptch2; Wnt2b group (Wnt2b, Wnt2, Wnt3a, Wnt3, Wnt4, Wnt5b, Wnt5a, Wnt6, Wnt7a, Wnt7b, Wnt8a, Wnt8b, Wnt9b, Wnt9a, Wnt10a, Wnt10b, Wnt11, Wnt16, Wnt1)
Wnt2b group -> Fzd2 group (Fzd2, Fzd3, Fzd4, Fzd5, Fzd8, Fzd6, Fzd1, Fzd7, Fzd10, Fzd9)
Fzd2 group -> Dvl2/Dvl1/Dvl3
Dvl2/Dvl1/Dvl3 -| Gsk3b
Gsk3b -| Ctnnb1
Ctnnb1 -> Tcf7 group (Tcf7, Tcf7l1, Tcf7l2, Lef1)
Kif7 --- Sufu

## Genes
Wnt2b (101704935): Wnt family member 2B [K00182]
Wnt2 (101723565): Wnt family member 2 [K00182]
Wnt3a (101716074): Wnt family member 3A [K00312]
Wnt3 (101724651): Wnt family member 3 [K00312]
Wnt4 (101701972): Wnt family member 4 [K00408]
Wnt5b (101696315): Wnt family member 5B [K00444]
Wnt5a (101711272): Wnt family member 5A [K00444]
Wnt6 (101698823): Wnt family member 6 [K00445]
Wnt7a (101725735): Wnt family member 7A [K00572]
Wnt7b (101726616): Wnt family member 7B [K00572]
Wnt8a (101711747): Wnt family member 8A [K00714]
Wnt8b (101715077): Wnt family member 8B [K00714]
Wnt9b (101705646): Wnt family member 9B [K01064]
Wnt9a (101715480): Wnt family member 9A [K01064]
Wnt10a (101699309): Wnt family member 10A [K01357]
Wnt10b (101722280): Wnt family member 10B [K01357]
Wnt11 (101697582): Wnt family member 11 [K01384]
Wnt16 (101710484): Wnt family member 16 [K01558]
Apc2 (101699189): APC2, WNT signaling pathway regulator [K02085]
Apc (101704055): APC, WNT signaling pathway regulator [K02085]
Ctnnb1 (101720578): catenin beta 1 [K02105]
Axin1 (101700795): axin 1 [K02157]
Bax (101713575): BCL2 associated X, apoptosis regulator [K02159]
Fzd2 (101713401): frizzled class receptor 2 [K02235]
Fzd3 (101697238): frizzled class receptor 3 [K02329]
Dvl2 (101710629): dishevelled segment polarity protein 2 [K02353]
Dvl1 (101715426): dishevelled segment polarity protein 1 [K02353]
Dvl3 (101716996): dishevelled segment polarity protein 3 [K02353]
Fzd4 (101700404): frizzled class receptor 4 [K02354]
Fzd5 (101708659): frizzled class receptor 5 [K02375]
Fzd8 (101712115): frizzled class receptor 8 [K02375]
Fzd6 (101722552): frizzled class receptor 6 [K02376]
Fzd1 (101697210): frizzled class receptor 1 [K02432]
Fzd7 (101704351): frizzled class receptor 7 [K02432]
Tcf7 (101707882): transcription factor 7 (T-cell specific, HMG-box) [K02620]
Fzd10 (101708392): frizzled class receptor 10 [K02842]
Fzd9 (101708726): frizzled class receptor 9 [K02842]
Gsk3b (101701301): glycogen synthase kinase 3 beta [K03083; EC 2.7.11.26]
Wnt1 (101722636): Wnt family member 1 [K03209]
Polk (101718580): DNA polymerase kappa [K03511; EC 2.7.7.7]
Axin2 (101716964): axin 2 [K04385]
Gadd45b (101710909): growth arrest and DNA damage inducible beta [K04402]
Gadd45g (101711314): growth arrest and DNA damage inducible gamma [K04402]
Gadd45a (101725746): growth arrest and DNA damage inducible alpha [K04402]
Tp53 (101701769): tumor protein p53 [K04451]
Tcf7l1 (101699909): transcription factor 7 like 1 [K04490]
Tcf7l2 (101710380): transcription factor 7 like 2 [K04491]
Lef1 (101711023): lymphoid enhancer binding factor 1 [K04492]
Bmp4 (101711207): bone morphogenetic protein 4 [K04662]
Ptch1 (101711146): patched 1 [K06225]
Smo (101710259): smoothened, frizzled class receptor [K06226]
Sufu (101724636): SUFU negative regulator of hedgehog signaling [K06229]
Gli3 (101703904): GLI family zinc finger 3 [K06230]
Hhip (101724427): hedgehog interacting protein [K06231]
Cdkn1a (101710552): cyclin dependent kinase inhibitor 1A [K06625]
Ddb2 (101715591): damage specific DNA binding protein 2 [K10140]
Ptch2 (101703499): patched 2 [K11101]
Shh (101719896): sonic hedgehog [K11988]
Bak1 (101707336): BCL2 antagonist/killer 1 [K14021]
Gli1 (101717488): GLI family zinc finger 1 [K16797]
Gli2 (101697659): GLI family zinc finger 2 [K16798]
Kif7 (101702427): kinesin family member 7 [K18806]
Bmp2 (101723419): bone morphogenetic protein 2 [K21283]
